# Streptococcus pyogenes MGAS2221

Carbohydrate-active enzymes of this genome, by CAZy family (locus or protein name [GenBank protein]).
Taxonomy ID: 1314
Lineage: cellular organisms; Bacteria; Bacillati; Bacillota; Bacilli; Lactobacillales; Streptococcaceae; Streptococcus
Glycoside Hydrolases (GH) in 29 proteins; GlycosylTransferases (GT) in 15 proteins; Polysaccharide Lyases (PL) in 3 proteins; Carbohydrate Esterases (CE) in 2 proteins; Carbohydrate-Binding Modules (CBM) in 5 proteins

GH1 (4): MGAS2221_0519 (Bglb.1) [QJC39239.1]; MGAS2221_0298 (LacG) [QJC39026.1]; MGAS2221_1098 (Bglb.2) [QJC39804.1]; MGAS2221_1319 (Bglb.3) [QJC40022.1]
GH2 (1): MGAS2221_1311 (LacZ) [QJC40014.1]
GH13 (2): MGAS2221_1758 (TreC) [QJC40441.1]; MGAS2221_0257 (DexB) [QJC38985.1]
GH13+CBM20 (1): MGAS2221_1079 (AmyA) [QJC39785.1]
GH18 (1): MGAS2221_1552 (EndoS) [QJC40243.1]
GH23 (1): MGAS2221_0887 [QJC39594.1]
GH25 (1): MGAS2221_0538 [QJC39258.1]
GH32 (1): MGAS2221_1554 (ScrB) [QJC40245.1]
GH38 (1): MGAS2221_1323 [QJC40026.1]
GH73 (6): MGAS2221_0697 [QJC39414.1]; MGAS2221_1181 [QJC39887.1]; MGAS2221_1431 [QJC40123.1]; MGAS2221_1518 [QJC40209.1]; MGAS2221_1020 [QJC39726.1]; MGAS2221_0698 [QJC39415.1]
GH77 (1): MGAS2221_1070 (MalQ) [QJC39776.1]
GH84 (1): MGAS2221_1320 [QJC40023.1]
GH88 (1): MGAS2221_0558 [QJC39278.1]
GH125 (1): MGAS2221_1322 [QJC40025.1]
GH170 (1): MGAS2221_1097 [QJC39803.1]
GHnc (3): MGAS2221_1817 [QJC40500.1]; MGAS2221_1545 [QJC40236.1]; MGAS2221_1703 (IsP) [QJC40387.1]
GT2 (5): MGAS2221_0465 [QJC39187.1]; MGAS2221_0640 (RgpB) [QJC39357.1]; MGAS2221_0643 (RgpE) [QJC39360.1]; MGAS2221_0646 [QJC39363.1]; MGAS2221_1825 (HasA) [QJC40508.1]
GT4 (3): MGAS2221_0639 (RgpA) [QJC39356.1]; MGAS2221_0470 [QJC39192.1]; MGAS2221_0471 [QJC39193.1]
GT28 (1): MGAS2221_1261 (MurG) [QJC39967.1]
GT35 (1): MGAS2221_1069 (GlgP) [QJC39775.1]
GT51 (3): MGAS2221_1370 (Pbp1) [QJC40062.1]; MGAS2221_1730 (Pbp2A) [QJC40414.1]; MGAS2221_0127 (Pbp1B) [QJC38858.1]
GT81 (1): MGAS2221_0491 [QJC39213.1]
GT119 (1): MGAS2221_0544 (FtsW) [QJC39264.1]
PL8 (1): MGAS2221_0784 (HylA) [QJC39498.1]
PL12 (1): MGAS2221_0554 [QJC39274.1]
PLnc (1): MGAS2221_1439 [QJC40131.1]
CE4 (1): MGAS2221_1130 [QJC39836.1]
CE9 (1): MGAS2221_1403 (NagA) [QJC40095.1]
CBM34+GH13 (1): MGAS2221_1080 (AmyB) [QJC39786.1]
CBM41+CBM41+CBM48+GH13 (1): MGAS2221_0258 (PulA) [QJC38986.1]
CBM50 (1): MGAS2221_0433 [QJC39155.1]